Organism: Acer truncatum
Source: MapMan bin assignment (PLAZA 5.0)

Component (1):
Atru.chr12.1654

Component (1):
Atru.chr13.2584

MapMan bin: RNA processing > RNA modification > adenosine deamination > TAD2-TAD3 tRNA adenosine deaminase complex
Identifier: 16.5.1.2
Parent bin: RNA processing > RNA modification > adenosine deamination
Child terms with annotated genes: RNA processing > RNA modification > adenosine deamination > TAD2-TAD3 tRNA adenosine deaminase complex > component TAD2 (1); RNA processing > RNA modification > adenosine deamination > TAD2-TAD3 tRNA adenosine deaminase complex > component TAD3 (1)
